One subsystem of Gut microbiome atlas model msp_1310, a genome-scale metabolic model of unclassified Flavonifractor (metagenomic species pangenome msp_1310): 8 reactions.
The model file names no subsystems; reactions are grouped by the subsystem or pathway that their identifiers have in BiGG, VMH, KEGG or MetaCyc, so a group may be only a fragment of its pathway.

- H2O + NAD -> AMP + Nicotinamide ribonucleotide in the cytosol. NAD+ phosphohydrolase (EC 3.6.1.22, 3.6.1.9), no gene assigned.
- ATP + Nicotinamide ribonucleotide <-> NAD + PPi in the cytosol. ATP:nicotinamide-nucleotide adenylyltransferase (EC 2.7.7.1, 2.7.7.18), no gene assigned.
- H2O + Nicotinamide ribonucleotide -> Phosphate + H+ + N-Ribosylnicotinamide in the cytosol. Nicotinamide ribonucleotide phosphohydrolase (EC 3.1.3.5), no gene assigned.
- H2O + ATP + L-Glutamine + Deamido-NAD -> NAD + PPi + AMP + L-Glutamate in the cytosol. Deamido-NAD+:L-glutamine amido-ligase (AMP-forming) (EC 6.3.5.1), no gene assigned.
- PPi + Nicotinate ribonucleotide <-> H+ + PRPP + Niacin in the cytosol. Nicotinate D-ribonucleotide:pyrophosphate phosphoribosyltransferase (EC 2.4.2.11), no gene assigned.
- H2O + Deamido-NAD -> AMP + Nicotinate ribonucleotide in the cytosol. Deamino-NAD+ nucleotidohydrolase (EC 3.6.1.9, 3.6.1.22), no gene assigned.
- ATP + Nicotinate ribonucleotide <-> PPi + Deamido-NAD in the cytosol. ATP:nicotinamide-nucleotide adenylyltransferase (EC 2.7.7.1, 2.7.7.18), no gene assigned.
- H2O + Nicotinate ribonucleotide -> Phosphate + H+ + Nicotinate D-ribonucleoside in the cytosol. Nicotinate D-ribonucleotide phosphohydrolase (EC 3.1.3.5), no gene assigned.

Subsystem: Nicotinate and nicotinamide metabolism